Pectin biosynthesis in Silene latifolia

Class: Glycan metabolism. Proteins placed by automatic annotation (unreviewed entries).

Other members. Genes: G5DWN8, G5DWN9, G5DX01
